Organism: Chryseobacterium pennae. Proteins placed by automatic annotation (unreviewed entries).

Other members. Genes: DRF65_08180 (A0A3D9CA86)

Pathway: purine nucleoside salvage (purine metabolism) in Chryseobacterium pennae.
